Organism: Obba rivulosa. Proteins placed by automatic annotation (unreviewed entries).

Member: acyl-CoA oxidase (EC 1.3.3.6). Genes: OBBRIDRAFT_889612 (A0A8E2AN23)
  a 2,3-saturated acyl-CoA + O2 = a (2E)-enoyl-CoA + H2O2 [RHEA:38959]

Pathway: peroxisomal fatty acid beta-oxidation (lipid metabolism) in Obba rivulosa.
